Pathway: Cyanoamino acid metabolism - Qipengyuania profunda
KEGG pathway qpr00460
Organism: Qipengyuania profunda (Prokaryotes > Bacteria > Alphaproteobacteria > Qipengyuania)
The steps and any description are KEGG's general ones. This genome's genes are matched to them by orthology.
Only part of this genome's gene assignments is listed here.
Class: Metabolism > Metabolism of other amino acids

Reactions:
* L-Asparagine => L-Aspartate. L-Asparagine + H2O <=> L-Aspartate + Ammonia (R00485, EC 3.5.1.1). Catalysed by L-asparaginase / beta-aspartyl-peptidase: SD421_15835.
* 3-Cyano-L-alanine => gamma-Glutamyl-beta-cyanoalanine. 3-Cyano-L-alanine + L-Glutamate <=> gamma-Glutamyl-beta-cyanoalanine + H2O (R03970, EC 2.3.2.2). Catalysed by gamma-glutamyltranspeptidase / glutathione hydrolase: SD421_02695, ggt (SD421_07750).
* 3-Aminopropiononitrile => gamma-Glutamyl-beta-aminopropiononitrile. 3-Aminopropiononitrile + L-Glutamate <=> gamma-Glutamyl-beta-aminopropiononitrile + H2O (R03971, EC 2.3.2.2). Catalysed by gamma-glutamyltranspeptidase / glutathione hydrolase: SD421_02695, ggt.
* Dhurrin => (S)-4-Hydroxymandelonitrile. Dhurrin + H2O <=> (S)-4-Hydroxymandelonitrile + beta-D-Glucose (R10035, EC 3.2.1.21). Catalysed by beta-glucosidase: SD421_15405, SD421_15460.
* Glycine <=> L-Serine. 5,10-Methylenetetrahydrofolate + Glycine + H2O <=> Tetrahydrofolate + L-Serine (R00945, EC 2.1.2.1). Catalysed by glycine hydroxymethyltransferase: glyA (SD421_11295).
* Prunasin => Mandelonitrile. Prunasin + H2O <=> Mandelonitrile + D-Glucose (R02558, EC 3.2.1.21). Catalysed by beta-glucosidase: SD421_15405, SD421_15460.
* Amygdalin => Prunasin. Prunasin + D-Glucose <=> Amygdalin + H2O (R02985, EC 3.2.1.21). Catalysed by beta-glucosidase: SD421_15405, SD421_15460.
* Lotaustralin => (2R)-2-Hydroxy-2-methylbutanenitrile. Lotaustralin + H2O <=> (2R)-2-Hydroxy-2-methylbutanenitrile + beta-D-Glucose (R10039, EC 3.2.1.21). Catalysed by beta-glucosidase: SD421_15405, SD421_15460.
* Linamarin => Acetone cyanohydrin. Linamarin + H2O <=> Acetone cyanohydrin + beta-D-Glucose (R10040, EC 3.2.1.21). Catalysed by beta-glucosidase: SD421_15405, SD421_15460.
